Acylcarnitine 3,4-Dihydroxytetradecanoylcarnitine (SMP0124145, PW125601)

Organism: Homo sapiens
Category: Metabolic

Reactions among these elements:
1. Malonyl-CoA => Acetyl-CoA + Carbon dioxide; catalyst: Malonyl-CoA decarboxylase, mitochondrial (MLYCD)
2. Acetyl-CoA + L-Carnitine <=> L-Acetylcarnitine + Coenzyme A; catalyst: Carnitine O-acetyltransferase (CRAT)
3. L-Acetylcarnitine + L-Carnitine => Acetyl-CoA + Coenzyme A; catalyst: Carnitine O-acetyltransferase (CRAT)
4. Acetyl-CoA => Malonyl-CoA; catalyst: Acetyl-CoA carboxylase 1 (ACACA)

Proteins:
Carnitine O-palmitoyltransferase 1, liver isoform (CPT1A, P50416); Long-chain fatty acid transport protein 1 (SLC27A1, Q6PCB7); Mitochondrial carnitine/acylcarnitine carrier protein (SLC25A20, O43772); Long-chain-fatty-acid--CoA ligase 1 (ACSL1, P33121); Acetyl-CoA carboxylase 1 (ACACA, Q13085); Malonyl-CoA decarboxylase, mitochondrial (MLYCD, O95822); Carnitine O-palmitoyltransferase 2, mitochondrial (CPT2, P23786); Carnitine O-acetyltransferase (CRAT, P43155); Transporter

Genes in the diagram:
SLC22A5

Compounds and other labels in the diagram:
Acetyl-CoA; Adenosine monophosphate; Adenosine triphosphate; Biotin; Carbon dioxide; Coenzyme A; Fatty Acids; L-Acetylcarnitine; L-Carnitine; Magnesium; Malonyl-CoA; Manganese; Pyrophosphate

Summary:
3,4-Dihydroxytetradecanoylcarnitine is an acylcarnitine. The general role of acylcarnitines is to transport acyl-groups, organic acids and fatty acids, from the cytoplasm into the mitochondria so that they can be broken down to produce energy. As part of this process, 3,4-dihydroxytetradecanoic acid is first transported into the cell via the long-chain fatty acid transport protein 1 (FATP1). Once inside the cell it undergoes a reaction to form an acyl-CoA derivative called 3,4-dihydroxytetradecanoyl-CoA. This reaction is facilitated by the long-chain fatty-acid CoA ligase 1 protein, which adds a CoA moiety to appropriate acyl groups. Many acyl-CoA groups will then further react with other zwitterionic compounds such as carnitine (to form acylcarnitines) and amino acids (to form acyl amides). The carnitine needed to form acylcarnitines inside the cell is transported into the cell by the organic cation/carnitine transporter 2. In forming an acylcarnitine derivative, 3,4-dihydroxytetradecanoyl-CoA reacts with L-carnitine to form 3,4-dihydroxytetradecanoylcarnitine. This reaction is catalyzed by carnitine O-palmitoyltransferase. This enzyme resides in the mitochondrial outer membrane. While this reaction takes place, the 3,4-dihydroxytetradecanoylcarnitine is moved into the mitochondrial intermembrane space. Following the reaction, the newly synthesized acylcarnitine is transported into the mitochondrial matrix by a mitochondrial carnitine/acylcarnitine carrier protein found in the mitochondrial inner membrane. Once in the matrix, 3,4-dihydroxytetradecanoylcarnitine can react with the carnitine O-palmitoyltransferase 2 enzyme found in the mitochondrial inner membrane to once again form 3,4-dihydroxytetradecanoyl-CoA and L-carnitine. 3,4-Dihydroxytetradecanoyl-CoA then enters into the mitochondrial beta-oxidation pathway to form aceytl-CoA. Acetyl-CoA can go on to enter the TCA cycle, or it can react with L-carnitine to form L-acetylcarnitine in a reaction catalyzed by Carnitine O-acetyltransferase. This reaction can occur in both directions, and L-acetylcarnitine and CoA can react to form acetyl-CoA and L-carnitine in certain circumstances. Finally, acetyl-CoA in the cytosol can be catalyzed by acetyl-CoA carboxylase 1 to form malonyl-CoA, which inhibits the action of carnitine O-palmitoyltransferase 1, thereby preventing 3,4-dihydroxytetradecanoylcarnitine from forming and thereby preventing it from being transported into the mitochondria.

References:
PMID 1607358, PMID 8584017, PMID 14702039, PMID 12189492, PMID 7892212